MapMan bin: Protein biosynthesis > translation termination
Species: Daucus carota
Database: MapMan bin assignment (PLAZA 5.0)
Identifier: 17.6
Parent bin: Protein biosynthesis
Child terms with annotated genes: Protein biosynthesis > translation termination > ribosome recycling factor (RLI/ABCE) (1)

Protein biosynthesis > translation termination > ribosome recycling factor (RLI/ABCE) (1):
DCAR_019007
